7-cyano-7-deazaguanine biosynthesis in Halobaculum gomorrense

Class: Purine metabolism. Proteins placed by automatic annotation (unreviewed entries).

Member: 7-carboxy-7-deazaguanine synthase (EC 4.3.99.3). Genes: queE (SAMN05443636_2877, A0A1M5U1E4)
  6-carboxy-5,6,7,8-tetrahydropterin + H(+) = 7-carboxy-7-carbaguanine + NH4(+) [RHEA:27974]
Member: 7-cyano-7-deazaguanine synthase (EC 6.3.4.20). Genes: queC (SAMN05443636_2878, A0A1M5U1R1)
  7-carboxy-7-carbaguanine + NH4(+) + 2 ATP = 7-cyano-7-carbaguanine + 2 AMP + 2 diphosphate + 2 H(+) [RHEA:27982]
